Pathway: Vancomycin resistance - Sphingomonas paeninsulae
KEGG pathway spha01502
Organism: Sphingomonas paeninsulae (Prokaryotes > Bacteria > Alphaproteobacteria > Sphingomonas)
Genes are placed on KEGG's reference pathway by orthology. The organism may not use every step.
Class: Human Diseases > Drug resistance: antimicrobial

Vancomycin (VCM) is a glycopeptide antibiotic agent that inhibits the synthesis of peptidolgycan in the production of bacterial cell walls. It is active in most Gram-positive bacteria and acts by binding to the D-Ala-D-Ala C-terminus of pentapeptide, thus blocking the addition of subunits to the peptidoglycan backbone. The resistance to VCM was first described among enterococci in the late 1980s in Europe. Subsequently, vancomycin-resistant enteococci (VRE) have been observed in many countries. The genes encoding resistance are carried on plasmids that can tranfer themselves from cell to cell and on tranponsons that can jump from plamids to the chromosome. Up to now, at least six resistance operon types are characterized, namely VanA, VanB, VanC, VanD, VanE and VanG. The VanA and VanB operons are detected on plasmids or in the chromosome, whereas the rest are found in the chromosome. In addition, Streptomyces, which is non-pathogenic, non-glycopeptide-producing actinomycete, also shows high-level resistance to VCM. In Streptomyces, novel genes (vanK and vanJ) are characterized with no counterparts found in the resistance clusters of pathogenic bacteria. The expression of vancomycin resistance pathway is induced by the VanS-VanR two component system, and D-Ala-D-Lac or D-Ala-D-Ser dipsipeptides are formed in place of D-Ala-D-Ala dipeptide. Thus, VCM cannot bind to pentadepsipeptide[D-Lac] or pentadepsipeptide[D-Ser]. The D-Ala-D-Lac variation shows high levels of resistance to VCM, especially in VanA type, wheras the D-Ala-D-Ser variation shows low levels of resistance. The modified pepidoglycan can interact with cross-linking enzymes (PBPs), thus cell wall is successfully formed.

Genes
D3Y57_15950: UDP-N-acetylmuramoyl-tripeptide--D-alanyl-D-alanine ligase [K01929; EC 6.3.2.10]
murG (D3Y57_15970): undecaprenyldiphospho-muramoylpentapeptide beta-N-acetylglucosaminyltransferase [K02563; EC 2.4.1.227]
